L-phenylalanine degradation in Stutzerimonas zhaodongensis

Class: Amino-acid degradation. Proteins placed by automatic annotation (unreviewed entries).

Sub-pathway: acetoacetate and fumarate from L-phenylalanine
Step 1 of 6: phenylalanine 4-monooxygenase (EC 1.14.16.1). Genes: EA797_13325 (A0A3M2HRG1)
  (6R)-L-erythro-5,6,7,8-tetrahydrobiopterin + L-phenylalanine + O2 = (4aS,6R)-4a-hydroxy-L-erythro-5,6,7,8-tetrahydrobiopterin + L-tyrosine [RHEA:20273]
Step 4 of 6: homogentisate 1,2-dioxygenase (EC 1.13.11.5). Genes: hmgA (EA797_15630, A0A3M2HU77)
  homogentisate + O2 = 4-maleylacetoacetate + H(+) [RHEA:15449]

Not placed at a step:
Other members. Genes: fahA (EA797_15625, A0A3M2HR26)
